L-tryptophan degradation via kynurenine pathway in Streptomyces antnestii

Class: Amino-acid degradation. Proteins placed by automatic annotation (unreviewed entries).

Sub-pathway: L-kynurenine from L-tryptophan
Step 1 of 2: tryptophan 2,3-dioxygenase (EC 1.13.11.11). Genes: kynA (EOT10_09940, A0A3S2VJQ3)
  L-tryptophan + O2 = N-formyl-L-kynurenine [RHEA:24536]
